ZACN: predicted functional interactions
Reactome functional interaction network. Organism: Homo sapiens.

- ZACN has a predicted functional interaction (classifier score) with SLC41A3 (0.91).